EMBL GEMs Thermaerobacter subterraneus DSM 13965: Carbohydrates and related molecules
Organism: Thermaerobacter subterraneus DSM 13965
9 reactions and 4 genes.
The model file names no subsystems; reactions are grouped by the subsystem or pathway that their identifiers have in BiGG, VMH, KEGG or MetaCyc, so a group may be only a fragment of its pathway.

1. Aldehyde dehydrogenase  propanal  NAD
   H2O + Nicotinamide adenine dinucleotide + Propanal → 2 H+ + Nicotinamide adenine dinucleotide - reduced + Propionate (n-C3:0)  (cytosol)
   Genes: WP_006903591.1

2. Aldehyde dehydrogenase  aminoacetaldehyde  NAD
   H2O + Nicotinamide adenine dinucleotide + Aminoacetaldehyde → Glycine + H+ + Nicotinamide adenine dinucleotide - reduced  (cytosol)
   Genes: WP_006903591.1

3. Aldehyde dehydrogenase  hexanal  NAD, EC 1.2.1.3, 1.2.1.36, 1.2.1.48
   H2O + Nicotinamide adenine dinucleotide + Hexanal → 2 H+ + Hexanoate (n-C6:0) + Nicotinamide adenine dinucleotide - reduced  (cytosol)
   Genes: WP_006903591.1

4. Arabinose reductase, EC 1.1.1.2, 1.1.1.21
   L-Arabinose + H+ + Nicotinamide adenine dinucleotide phosphate - reduced ⇌ Nicotinamide adenine dinucleotide phosphate + L Arabinitol  (cytosol)
   Genes: WP_006904069.1

5. FORAMD, EC 3.5.1.49
   H2O + Formamide → Formate + Ammonium  (cytosol)

6. Glyoxalate carboligase, EC 4.1.1.47
   2 Glyoxylate + H+ → CO2 + 2 Hydroxy 3 oxopropanoate  (cytosol)
   Genes: WP_006903379.1

7. 2 hydroxy 3 oxopropionate reductase  NAD, EC 1.1.1, 1.1.1.60
   (R)-Glycerate + Nicotinamide adenine dinucleotide ⇌ H+ + Nicotinamide adenine dinucleotide - reduced + 2 Hydroxy 3 oxopropanoate  (cytosol)

8. Inositol catabolic reactions  lumped
   ATP + 2-Inosose → ADP + Dihydroxyacetone phosphate + 2 H+ + Malonate semialdehyde  (cytosol)

9. Methyl cis aconitase
   2-Methylcitrate ⇌ Methylisocitrate  (cytosol)
   Genes: WP_006903200.1

Genes: WP_006903591.1, WP_006904069.1, WP_006903379.1, WP_006903200.1